# 15 > 4 > 3 > 7

Organism: Solanum tuberosum
Source: MapMan bin assignment (Mercator4 v7, UniTato)

Genes assigned to this bin (1):
- Soltu.DM.08G015520

Identifier: 15.4.3.7
Parent bin: RNA processing > mRNA modification > Cleavage and Polyadenylation Specificity Factor (CPSF) complex
